Fatty acid metabolism in Nyctibius grandis

Class: Lipid metabolism. Proteins placed by automatic annotation (unreviewed entries).

Member: palmitoyl-CoA hydrolase (EC 3.1.2.2). Genes: Acot11 (NYCGRA_R09042, A0A7L2G749)
  hexadecanoyl-CoA + H2O = hexadecanoate + CoA + H(+) [RHEA:16645]
  tetradecanoyl-CoA + H2O = tetradecanoate + CoA + H(+) [RHEA:40119]
  dodecanoyl-CoA + H2O = dodecanoate + CoA + H(+) [RHEA:30135]
  butanoyl-CoA + H2O = butanoate + CoA + H(+) [RHEA:40111]
Member: acetyl-CoA hydrolase (EC 3.1.2.1). Genes: Acot12 (NYCGRA_R02454, A0A7L2GF24)
  butanoyl-CoA + H2O = butanoate + CoA + H(+) [RHEA:40111]
  acetyl-CoA + H2O = acetate + CoA + H(+) [RHEA:20289]
  hexanoyl-CoA + H2O = hexanoate + CoA + H(+) [RHEA:40115]
Other members. Genes: Tmem189 (NYCGRA_R01611, A0A7L2GI08)
